Organism: Oceanivirga miroungae. Proteins placed by automatic annotation (unreviewed entries).

Sub-pathway: CoA from (R)-pantothenate
Step 4 of 5: pantetheine-phosphate adenylyltransferase (EC 2.7.7.3). Genes: coaD (OMES3154_00018, A0A6I8M7H0)
  (R)-4'-phosphopantetheine + ATP + H(+) = 3'-dephospho-CoA + diphosphate [RHEA:19801]
Step 5 of 5: dephospho-CoA kinase (EC 2.7.1.24). Genes: coaE (OMES3154_00770, A0A6I8ME49)
  3'-dephospho-CoA + ATP = ADP + CoA + H(+) [RHEA:18245]

Pathway: coenzyme A biosynthesis (cofactor biosynthesis) in Oceanivirga miroungae.
